2-deoxy-D-ribose 1-phosphate degradation in Mycobacterium nebraskense

Class: Carbohydrate degradation. Proteins placed by automatic annotation (unreviewed entries).

Sub-pathway: D-glyceraldehyde 3-phosphate and acetaldehyde from 2-deoxy-alpha-D-ribose 1-phosphate
Step 2 of 2: deoxyribose-phosphate aldolase (EC 4.1.2.4). Genes: deoC (AWC17_18400, A0A0F5NF41)
  2-deoxy-D-ribose 5-phosphate = D-glyceraldehyde 3-phosphate + acetaldehyde [RHEA:12821]
